UDP-alpha-D-xylose biosynthesis in Chitinophaga parva

Class: Nucleotide-sugar biosynthesis. Proteins placed by automatic annotation (unreviewed entries).

Other members. Genes: DCC81_10620 (A0A2T7BES6)
